23S rRNA modification in Xanthobacter dioxanivorans YN2

Genome GCF_016807805.1 (Alphaproteobacteria); 5 of 12 orthologous groups present.

- RlmE, 23S rRNA U2552 (ribose-2'-O)-methylase RlmE/FtsJ (COG0293; EC 2.1.1.166): EZH22_RS15190 (WP_231710977.1, 249 aa)
- RlmH, 23S rRNA pseudoU1915 N3-methylase RlmH (COG1576; EC 2.1.1.177): EZH22_RS08500 (WP_203195232.1, 160 aa)
- RlmJ, 23S rRNA A2030 N6-methylase RlmJ (COG2961; EC 2.1.1.266): EZH22_RS14870 (WP_203191358.1, 282 aa)
- RlmN, 23S rRNA A2503 and tRNA A37 adenine C2-methylase RlmN (COG0820; EC 2.1.1.192): EZH22_RS13510 (WP_203196096.1, 405 aa)
- RluA, 23S rRNA- or tRNA-specific pseudouridine synthase RluA (COG0564; EC 5.4.99.28;EC 5.4.99.29): EZH22_RS04630 (WP_231711293.1, 386 aa), EZH22_RS07910 (WP_203195135.1, 258 aa), EZH22_RS18030 (WP_203191882.1, 364 aa)
Not found in this genome: RlmF (COG3129), RlmK (COG1092), RlmL (COG0116), RlmM (COG2933), RlhA (COG0826), MrnC (COG1939), YhaM (COG3481)
